Organism: Setaria italica
Source: MapMan bin assignment (PLAZA 5.0)

Genes assigned to this bin (2):
- Seita.5G310400
- Seita.3G123600

MapMan bin: RNA processing > organelle machinery > RNA modification > C-to-U RNA editing > PPR-type RNA editing factor activities > RNA editing factor (DYW2)
Identifier: 16.11.3.3.4.18
Parent bin: RNA processing > organelle machinery > RNA modification > C-to-U RNA editing > PPR-type RNA editing factor activities
